Cortisol synthesis and secretion - Oryctolagus cuniculus (rabbit)
KEGG pathway ocu04927
Organism: Oryctolagus cuniculus (rabbit) (Eukaryotes > Animals > Mammals > Lagomorpha)
Derived from the reference map by orthology, which does not show that the pathway is active here.
Class: Organismal Systems > Endocrine system

Cortisol is the main endogenous glucocorticoid, which affects a plethora of physiological functions, e.g., lipid and glucose metabolism, metabolic homeostasis and adaptation to stress. Cortisol production is primarily regulated by corticotropin (ACTH) in zona fasciculata. The stimulatory effect of ACTH on cortisol synthesis depends on cAMP dependent signaling, but also involves membrane depolarization and increased cytosolic Ca2+. Each of cAMP and Ca2+ induces the expression of StAR, stimulating intramitochondrial cholesterol transfer, as well as the steroidogenic enzymes in the pathway from cholesterol to cortisol (e.g., CHE, CYP17A1, CYP11B1).

Interactions and regulation (reference wiring, genes placed by orthology):
- MC2R binds MRAP.
- POMC activates MC2R.
- MC2R activates GNAS/100346323 [GNAS].
- GNAS/100346323 [GNAS] activates ADCY2 group (ADCY2, ADCY3, ADCY4, ADCY5, ADCY6, ADCY7, ADCY8, ADCY9, 103347035 [ADCY1]).
- ADCY2 group activates 3',5'-Cyclic AMP.
- 3',5'-Cyclic AMP activates PRKACA/PRKACB.
- PRKACA/PRKACB inhibits KCNK2.
- PRKACA/PRKACB activates NR5A1, NR4A1, SP1, PBX1 and CREB1 group (CREB1, ATF2, ATF4, CREB3L2, CREB3L1, CREB3, CREB3L4, CREB5, ATF6B, 127493063 [ATF6B]).
- NR5A1 induces expression of CYP11B2/100342863 [CYP11B1], CYP17A1, STAR and NCEH1.
- KCNK2 indirectly activates CACNA1G/CACNA1H.
- CREB1 group induces expression of STAR, CYP11B2/100342863 [CYP11B1], CYP17A1 and NCEH1.
- PBX1 induces expression of CYP11B2/100342863 [CYP11B1], CYP17A1, STAR and NCEH1.
- SP1 induces expression of CYP11B2/100342863 [CYP11B1], CYP17A1, STAR and NCEH1.
- NR4A1 induces expression of CYP11B2/100342863 [CYP11B1], CYP17A1, STAR and NCEH1.
- AGT activates AGTR1.
- AGTR1 activates GNAQ.
- GNAQ activates PLCB1 group (PLCB1, PLCB2, PLCB4, PLCB3).
- GNAQ indirectly inhibits KCNK2.
- PLCB1 group activates D-myo-Inositol 1,4,5-trisphosphate.
- D-myo-Inositol 1,4,5-trisphosphate activates ITPR1/ITPR2/ITPR3.
- NR0B1 inhibits NR5A1.
- Calcium cation inhibits KCNK2.

Genes:
- PRKACA (100008815): protein kinase cAMP-activated catalytic subunit alpha [K04345; EC 2.7.11.11]
- GNAS (100008904): GNAS complex locus [K04632]
- ITPR3 (100008939): inositol 1,4,5-trisphosphate receptor type 3 [K04960]
- LDLR (100009086): low-density lipoprotein receptor precursor [K12473]
- AGTR1 (100009164): angiotensin II receptor type 1 [K04166]
- ADCY2 (100009201): adenylate cyclase 2 [K08042; EC 4.6.1.1]
- ADCY5 (100009315): adenylate cyclase 5 [K08045; EC 4.6.1.1]
- KCNK3 (100009467): potassium channel subfamily K member 3 [K04914]
- ITPR1 (100009505): inositol 1,4,5-trisphosphate receptor type 1 [K04958]
- CACNA1S (100009585): calcium voltage-gated channel subunit alpha1 S [K04857]
- SCARB1 (100009590): scavenger receptor class B member 1 [K13885]
- CACNA1C (100101555): calcium voltage-gated channel subunit alpha1 [K04850]
- CACNA1D (100327259): calcium voltage-gated channel subunit alpha1 [K04851]
- CYP11B2 (100328543): cytochrome P450, family 11, subfamily B, polypeptide 2 [K00497; EC 1.14.15.4]
- KCNA4 (100328568): potassium voltage-gated channel subfamily A member 4 [K04877]
- ADCY8 (100337882): adenylate cyclase 8 [K08048; EC 4.6.1.1]
- ATF4 (100339383): activating transcription factor 4 [K04374]
- NR5A1 (100339937): steroidogenic factor 1 [K08560]
- GNAQ (100340719): guanine nucleotide-binding protein G(q) subunit alpha [K04634]
- ADCY9 (100340877): adenylate cyclase 9 [K08049; EC 4.6.1.1]
- PBX1 (100341186): pre-B-cell leukemia transcription factor 1 isoform X1 [K09355]
- NCEH1 (100341189): neutral cholesterol ester hydrolase 1 [K14349; EC 3.1.1.-]
- PLCB1 (100341512): phospholipase [K05858; EC 3.1.4.11]
- PRKACB (100342212): protein kinase cAMP-activated catalytic subunit beta [K04345; EC 2.7.11.11]
- 100342636: steroid 21-hydroxylase [K00513; EC 1.14.14.16]
- 100342863: cytochrome P450 11B2 [K00497; EC 1.14.15.4]
- PDE8A (100343099): phosphodiesterase 8A [K18437; EC 3.1.4.53]
- CREB3L2 (100343130): cAMP responsive element binding protein 3 like 2 [K09048]
- ADCY3 (100343958): adenylate cyclase 3 [K08043; EC 4.6.1.1]
- POMC (100344462): proopiomelanocortin [K05228]
- CREB3L1 (100345475): cAMP responsive element binding protein 3 like 1 [K09048]
- CYP11A1 (100345737): cytochrome P450, family 11, subfamily A, polypeptide 1 [K00498; EC 1.14.15.6]
- CACNA1G (100346309): calcium voltage-gated channel subunit alpha1 G [K04854]
- 100346323: neuroendocrine secretory protein 55-like [K04632]
- CYP17A1 (100346394): steroid 17-alpha-hydroxylase/17 [K00512; EC 1.14.14.19, 1.14.14.32]
- MRAP (100346475): melanocortin-2 receptor accessory protein [K22398]
- ADCY4 (100346742): adenylate cyclase 4 [K08044; EC 4.6.1.1]
- 100346986: 3 beta-hydroxysteroid dehydrogenase/Delta 5-->4-isomerase [K00070; EC 1.1.1.145, 5.3.3.1]
- MC2R (100347821): melanocortin 2 receptor [K04200]
- 100347914: 3 beta-hydroxysteroid dehydrogenase/Delta 5-->4-isomerase [K00070; EC 1.1.1.145, 5.3.3.1]
- PLCB2 (100348672): phospholipase [K05858; EC 3.1.4.11]
- ORAI1 (100349347): ORAI calcium release-activated calcium modulator 1 [K16056]
- NR4A1 (100349994): nuclear receptor subfamily 4 group [K04465]
- PLCB4 (100350395): phospholipase [K05858; EC 3.1.4.11]
- SP1 (100351317): Sp1 transcription factor [K04684]
- CREB1 (100351999): cAMP responsive element binding protein 1 [K05870]
- STAR (100353723): steroidogenic acute regulatory protein, mitochondrial [K16931]
- ADCY6 (100354934): adenylate cyclase 6 [K08046; EC 4.6.1.1]
- ATF2 (100355367): activating transcription factor 2 [K04450]
- KCNK2 (100356478): potassium channel subfamily K member 2 isoform X1 [K04913]
- ITPR2 (100356806): inositol 1,4,5-trisphosphate receptor type 2 [K04959]
- CACNA1F (100357261): calcium voltage-gated channel subunit alpha1 F [K04853]
- ADCY7 (100357357): adenylate cyclase 7 [K08047; EC 4.6.1.1]
- CREB5 (100357483): cAMP responsive element binding protein 5 [K09047]
- ATF6B (100357489): activating transcription factor 6 beta [K09049]
- CREB3 (100357876): cAMP responsive element binding protein 3 [K09048]
- CREB3L4 (100358175): cAMP responsive element binding protein 3 like 4 [K09048]
- AGT (100358371): angiotensinogen [K09821]
- NR0B1 (100358557): nuclear receptor subfamily 0 group B member 1 [K08562]
- PDE8B (103345619): phosphodiesterase 8B [K18437; EC 3.1.4.53]
- 103347035: adenylate cyclase type 1 [K08041; EC 4.6.1.1]
- PLCB3 (103347536): 1-phosphatidylinositol 4,5-bisphosphate phosphodiesterase beta-3 [K05858; EC 3.1.4.11]
- 127484746: calcium release-activated calcium channel protein 1 [K16056]
- CACNA1H (127486418): voltage-dependent calcium channel T type alpha-1H [K04855]
- 127488899: steroid 21-hydroxylase-like isoform X1 [K00513; EC 1.14.14.16]
- 127493063: cyclic AMP-dependent transcription factor ATF-6 beta-like isoform X1 [K09049]

Compounds on the reference map, across all species:
AMP; Calcium cation; Cholesterol; Potassium cation; Progesterone; 3',5'-Cyclic AMP; Cortisol; 17alpha-Hydroxyprogesterone; D-myo-Inositol 1,4,5-trisphosphate; Pregnenolone; 17alpha-Hydroxypregnenolone; 11-Deoxycortisol

Related pathways:
- Steroid hormone biosynthesis; Calcium signaling pathway; cAMP signaling pathway; Aldosterone-regulated sodium reabsorption

References:
- Gallo-Payet N and Battista MC. Steroidogenesis-adrenal cell signal transduction. Compr Physiol 4:889-964 (2014) doi:10.1002/cphy.c130050
- Enyeart JJ. Biochemical and Ionic signaling mechanisms for ACTH-stimulated cortisol production. Vitam Horm 70:265-79 (2005) doi:10.1016/S0083-6729(05)70008-X
- Bandulik S et al. Two-pore domain potassium channels in the adrenal cortex. Pflugers Arch 467:1027-42 (2015) doi:10.1007/s00424-014-1628-6
- Liu H et al. Angiotensin II inhibits native bTREK-1 K+ channels through a PLC-, kinase C-, and PIP2-independent pathway requiring ATP hydrolysis. Am J Physiol Cell Physiol 293:C682-95 (2007) doi:10.1152/ajpcell.00087.2007
- Enyeart JJ et al. Angiotensin II inhibits bTREK-1 K+ channels in adrenocortical cells by separate Ca2+- and ATP hydrolysis-dependent mechanisms. J Biol Chem 280:30814-28 (2005) doi:10.1074/jbc.M504283200
- Shen WJ et al. ACTH Regulation of Adrenal SR-B1. Front Endocrinol (Lausanne) 7:42 (2016) doi:10.3389/fendo.2016.00042
- Ruggiero C and Lalli E. Impact of ACTH Signaling on Transcriptional Regulation of Steroidogenic Genes. Front Endocrinol (Lausanne) 7:24 (2016) doi:10.3389/fendo.2016.00024
- Margioris AN and Tsatsanis C. ACTH Action on the Adrenals Endotext (2000)
- Spiga F and Lightman SL. Dynamics of adrenal glucocorticoid steroidogenesis in health and disease. Mol Cell Endocrinol 408:227-34 (2015) doi:10.1016/j.mce.2015.02.005
- Tsai LC and Beavo JA. The roles of cyclic nucleotide phosphodiesterases (PDEs) in steroidogenesis. Curr Opin Pharmacol 11:670-5 (2011) doi:10.1016/j.coph.2011.09.003
- Odermatt A et al. Disruption of steroidogenesis: Cell models for mechanistic investigations and as screening tools. J Steroid Biochem Mol Biol 158:9-21 (2016) doi:10.1016/j.jsbmb.2016.01.009
- Manna PR et al. Role of the steroidogenic acute regulatory protein in health and disease. Endocrine 51:7-21 (2016) doi:10.1007/s12020-015-0715-6
- Jackson DS et al. Melanocortin receptor accessory proteins in adrenal disease and obesity. Front Neurosci 9:213 (2015) doi:10.3389/fnins.2015.00213
- Cerda-Reverter JM et al. Involvement of melanocortin receptor accessory proteins (MRAPs) in the function of melanocortin receptors. Gen Comp Endocrinol 188:133-6 (2013) doi:10.1016/j.ygcen.2013.01.017
- Enyeart JJ and Enyeart JA. Ca2+ and K+ channels of normal human adrenal zona fasciculata cells: properties and modulation by ACTH and AngII. J Gen Physiol 142:137-55 (2013) doi:10.1085/jgp.201310964
- Midzak A and Papadopoulos V. Adrenal Mitochondria and Steroidogenesis: From Individual Proteins to Functional Protein Assemblies. Front Endocrinol (Lausanne) 7:106 (2016) doi:10.3389/fendo.2016.00106
- Calebiro D et al. cAMP signaling in cortisol-producing adrenal adenoma. Eur J Endocrinol 173:M99-106 (2015) doi:10.1530/EJE-15-0353
- Turcu AF and Auchus RJ. Adrenal steroidogenesis and congenital adrenal hyperplasia. Endocrinol Metab Clin North Am 44:275-96 (2015) doi:10.1016/j.ecl.2015.02.002
